Phosphotransferase system (PTS) - Microbacterium sediminis
KEGG pathway msed02060
Organism: Microbacterium sediminis (Prokaryotes > Bacteria > Actinomycetota > Microbacterium)
Genes are placed on KEGG's reference pathway by orthology. The organism may not use every step.
Class: Environmental Information Processing > Membrane transport

Interactions and regulation (reference wiring, genes placed by orthology):
ptsP activates E3O41_03865 [ptsH]/E3O41_03880 [ptsH] by phosphorylation.
E3O41_03865 [ptsH]/E3O41_03880 [ptsH] activates E3O41_03870 [celA] and E3O41_03855 [mtlA] by phosphorylation.
E3O41_03855 [mtlA] is linked to D-Mannitol 1-phosphate (relation type not given).
E3O41_03870 [celA] is linked to N,N'-Diacetylchitobiose 6'-phosphate/6-Phospho-beta-D-glucosyl-(1,4)-D-glucose (relation type not given).
Mannitol is linked to E3O41_03855 [mtlA] (relation type not given).
Cellobiose/Chitobiose is linked to E3O41_03870 [celA] (relation type not given).

Genes:
ptsP (E3O41_03860): phosphoenolpyruvate--protein phosphotransferase [K08483; EC 2.7.3.9]
E3O41_03865: HPr family phosphocarrier protein [K02784]
E3O41_03880: HPr family phosphocarrier protein [K02784]
E3O41_03855: PTS mannitol transporter subunit IICBA [K02800; EC 2.7.1.197]
E3O41_03870: PTS sugar transporter [K02760; EC 2.7.1.196, 2.7.1.205]
